Pyridoxal 5'-phosphate biosynthesis

Organism: Humulus lupulus
Source: Plant Reactome R-HLH-1119594; GO: pyridoxal 5'-phosphate biosynthetic process (GO:0042823)

Inferred computationally, by protein orthology, from the curated rice pathway; names of forms and residue numbers follow that pathway's proteins.

Part of: Cofactor biosyntheses

Steps (the source gives no order):

1. 1-deoxy-D-xylulose-5-phosphate synthase
Equation: D-glyceraldehyde-3-phosphate + PYR => 1-deoxy-D-xylulose 5-phosphate + CO2
Takes place in: cytosol
Catalysed by: HUMLU_hap_007204F.g1.t1, 1-deoxy-D-xylulose-5-phosphate synthase activity (EC 2.2.1.7)
Where:
  D-glyceraldehyde-3-phosphate = glyceraldehyde 3-phosphate
  PYR = pyruvate

2. pyridoxal 5'-phosphate synthase
Equation: PDXP + O2 => H2O2 + PXLP
Takes place in: cytosol
Catalysed by: pyridoxal 5'-phosphate synthase, pyridoxamine phosphate oxidase activity (EC 1.4.3.5)
Where:
  PDXP = pyridoxine 5'-phosphate
  PXLP = pyridoxal 5'-phosphate(2-)
  pyridoxal 5'-phosphate synthase = any of HUMLU_hap_006825F.g1.t1, HUMLU_hap_000069F_018.g9.t1

Members (3): HUMLU_hap_000069F_018.g9.t1, HUMLU_hap_006825F.g1.t1, HUMLU_hap_007204F.g1.t1